DNA replication in Neptunomonas antarctica

Class: Genetic information processing. Proteins placed by automatic annotation (unreviewed entries).

Member: ribonucleoside-diphosphate reductase (EC 1.17.4.1). Genes: SAMN05421760_11055 (A0A1N7NME3)
  a 2'-deoxyribonucleoside 5'-diphosphate + [thioredoxin]-disulfide + H2O = a ribonucleoside 5'-diphosphate + [thioredoxin]-dithiol [RHEA:23252]
Other members. Genes: SAMN05421760_11056 (A0A1N7NMH4)
